Organism: Tarenaya hassleriana
Source: MapMan bin assignment (PLAZA 5.0)

Genes assigned to this bin (3):
- THA.LOC104799745
- THA.LOC104807660
- THA.LOC104804183

MapMan bin: Protein homeostasis > protein quality control > mitochondrial Hsp70 chaperone system > chaperone (mtHsc70)
Identifier: 19.1.3.1
Parent bin: Protein homeostasis > protein quality control > mitochondrial Hsp70 chaperone system
